(R)-pantothenate biosynthesis in Mariniphaga sediminis

Class: Cofactor biosynthesis. Proteins placed by automatic annotation (unreviewed entries).

Sub-pathway: (R)-pantoate from 3-methyl-2-oxobutanoate
Step 1 of 2: 3-methyl-2-oxobutanoate hydroxymethyltransferase (EC 2.1.2.11). Genes: panB (D1164_12980, A0A399CZ57)
  (6R)-5,10-methylene-5,6,7,8-tetrahydrofolate + 3-methyl-2-oxobutanoate + H2O = 2-dehydropantoate + (6S)-5,6,7,8-tetrahydrofolate [RHEA:11824]
Step 2 of 2: 2-dehydropantoate 2-reductase (EC 1.1.1.169). Genes: D1164_09370 (A0A399D4I9)
  (R)-pantoate + NADP(+) = 2-dehydropantoate + NADPH + H(+) [RHEA:16233]

Sub-pathway: beta-alanine from L-aspartate
Step 1 of 1: aspartate 1-decarboxylase (EC 4.1.1.11). Genes: panD (D1164_04715, A0A399D4V9)
  L-aspartate + H(+) = beta-alanine + CO2 [RHEA:19497]

Sub-pathway: (R)-pantothenate from (R)-pantoate and beta-alanine
Step 1 of 1: pantoate--beta-alanine ligase (AMP-forming) (EC 6.3.2.1). Genes: panC (D1164_04710, A0A399D3R6)
  (R)-pantoate + beta-alanine + ATP = (R)-pantothenate + AMP + diphosphate + H(+) [RHEA:10912]
